Phosphatidylglycerol biosynthesis in Pseudolactococcus piscium

Class: Phospholipid metabolism. Proteins placed by automatic annotation (unreviewed entries).

Sub-pathway: phosphatidylglycerol from CDP-diacylglycerol
Step 1 of 2: CDP-diacylglycerol--glycerol-3-phosphate 1-phosphatidyltransferase (EC 2.7.8.5). Genes: RU86_GL002013 (A0A2C8EJ98)
  a CDP-1,2-diacyl-sn-glycerol + sn-glycerol 3-phosphate = a 1,2-diacyl-sn-glycero-3-phospho-(1'-sn-glycero-3'-phosphate) + CMP + H(+) [RHEA:12593]
